# Lysine biosynthesis - Roseicyclus marinus
KEGG pathway rmai00300
Organism: Roseicyclus marinus (Prokaryotes > Bacteria > Alphaproteobacteria > Roseicyclus)
Genes are placed on KEGG's reference pathway by orthology. The organism may not use every step.
Class: Metabolism > Amino acid metabolism

Lysine biosynthesis, succinyl-DAP pathway, aspartate => lysine (module M00016, complete in this genome)
Step 1: L-Aspartate => 4-Phospho-L-aspartate. ATP + L-Aspartate <=> ADP + 4-Phospho-L-aspartate (R00480, EC 2.7.2.4). Catalysed by aspartate kinase: MACH21_06600.
Step 2: 4-Phospho-L-aspartate => L-Aspartate 4-semialdehyde. L-Aspartate 4-semialdehyde + Orthophosphate + NADP+ <=> 4-Phospho-L-aspartate + NADPH + H+ (R02291, EC 1.2.1.11). Catalysed by aspartate-semialdehyde dehydrogenase: asd (MACH21_33870).
Step 3: L-Aspartate 4-semialdehyde => (2S,4S)-4-Hydroxy-2,3,4,5-tetrahydrodipicolinate. L-Aspartate 4-semialdehyde + Pyruvate <=> (2S,4S)-4-Hydroxy-2,3,4,5-tetrahydrodipicolinate + H2O (R10147, EC 4.3.3.7). Catalysed by 4-hydroxy-tetrahydrodipicolinate synthase: MACH21_21820, dapA (MACH21_31170).
Step 4: (2S,4S)-4-Hydroxy-2,3,4,5-tetrahydrodipicolinate => 2,3,4,5-Tetrahydrodipicolinate. 2,3,4,5-Tetrahydrodipicolinate + NAD+ + H2O <=> (2S,4S)-4-Hydroxy-2,3,4,5-tetrahydrodipicolinate + NADH + H+ (R04198, EC 1.17.1.8). Catalysed by 4-hydroxy-tetrahydrodipicolinate reductase: dapB (MACH21_02890). Alternatively: 2,3,4,5-Tetrahydrodipicolinate + NADP+ + H2O <=> (2S,4S)-4-Hydroxy-2,3,4,5-tetrahydrodipicolinate + NADPH + H+ (R04199, EC 1.17.1.8). Catalysed by 4-hydroxy-tetrahydrodipicolinate reductase: dapB.
Step 5: 2,3,4,5-Tetrahydrodipicolinate => N-Succinyl-2-L-amino-6-oxoheptanedioate. Succinyl-CoA + 2,3,4,5-Tetrahydrodipicolinate + H2O <=> CoA + N-Succinyl-2-L-amino-6-oxoheptanedioate (R04365, EC 2.3.1.117). Catalysed by 2,3,4,5-tetrahydropyridine-2,6-dicarboxylate N-succinyltransferase: dapD (MACH21_01260).
Step 6: N-Succinyl-2-L-amino-6-oxoheptanedioate <=> N-Succinyl-LL-2,6-diaminoheptanedioate. N-Succinyl-LL-2,6-diaminoheptanedioate + 2-Oxoglutarate <=> N-Succinyl-2-L-amino-6-oxoheptanedioate + L-Glutamate (R04475, EC 2.6.1.17). Catalysed by acetylornithine/N-succinyldiaminopimelate aminotransferase: argD (MACH21_23300).
Step 7: N-Succinyl-LL-2,6-diaminoheptanedioate => LL-2,6-Diaminoheptanedioate. N-Succinyl-LL-2,6-diaminoheptanedioate + H2O <=> Succinate + LL-2,6-Diaminoheptanedioate (R02734, EC 3.5.1.18). Catalysed by succinyl-diaminopimelate desuccinylase: dapE (MACH21_01290), MACH21_27660.
Step 8: LL-2,6-Diaminoheptanedioate <=> meso-2,6-Diaminoheptanedioate (R02735, EC 5.1.1.7). Catalysed by diaminopimelate epimerase: dapF (MACH21_01570).
Step 9: meso-2,6-Diaminoheptanedioate => L-Lysine. meso-2,6-Diaminoheptanedioate <=> L-Lysine + CO2 (R00451, EC 4.1.1.20). Catalysed by diaminopimelate decarboxylase: lysA (MACH21_30300).

Further reactions
2-Oxoadipate <=> L-2-Aminoadipate. L-2-Aminoadipate + 2-Oxoglutarate <=> 2-Oxoadipate + L-Glutamate (R01939, EC 2.6.1.39). Catalysed by 2-aminoadipate transaminase: MACH21_10620.
meso-2,6-Diaminoheptanedioate => UDP-N-acetylmuramoyl-L-alanyl-gamma-D-glutamyl-meso-2,6-diaminopimelate. ATP + UDP-N-acetylmuramoyl-L-alanyl-D-glutamate + meso-2,6-Diaminoheptanedioate <=> ADP + Orthophosphate + UDP-N-acetylmuramoyl-L-alanyl-gamma-D-glutamyl-meso-2,6-diaminopimelate (R02788, EC 6.3.2.13). Catalysed by UDP-N-acetylmuramoyl-L-alanyl-D-glutamate--2,6-diaminopimelate ligase: murE (MACH21_21340).
UDP-N-acetylmuramoyl-L-alanyl-gamma-D-glutamyl-meso-2,6-diaminopimelate => UDP-N-acetylmuramoyl-L-alanyl-D-glutamyl-6-carboxy-L-lysyl-D-alanyl-D-alanine. ATP + UDP-N-acetylmuramoyl-L-alanyl-gamma-D-glutamyl-meso-2,6-diaminopimelate + D-Alanyl-D-alanine <=> ADP + Orthophosphate + UDP-N-acetylmuramoyl-L-alanyl-D-glutamyl-6-carboxy-L-lysyl-D-alanyl-D-alanine (R04617, EC 6.3.2.10). Catalysed by UDP-N-acetylmuramoyl-tripeptide--D-alanyl-D-alanine ligase: murF (MACH21_21330).
L-Homoserine <=> L-Aspartate 4-semialdehyde. L-Homoserine + NAD+ <=> L-Aspartate 4-semialdehyde + NADH + H+ (R01773, EC 1.1.1.3). Catalysed by homoserine dehydrogenase: MACH21_09480.
L-Homoserine <=> L-Aspartate 4-semialdehyde. L-Homoserine + NADP+ <=> L-Aspartate 4-semialdehyde + NADPH + H+ (R01775, EC 1.1.1.3). Catalysed by homoserine dehydrogenase: MACH21_09480.

Compounds on the reference map, across all species
Acetyl-CoA; 2-Oxoglutarate; L-Lysine; L-Aspartate; L-Homoserine; 2-Oxoadipate; L-Aspartate 4-semialdehyde; N6-(L-1,3-Dicarboxypropyl)-L-lysine; LL-2,6-Diaminoheptanedioate; meso-2,6-Diaminoheptanedioate; L-2-Aminoadipate; (R)-2-Hydroxybutane-1,2,4-tricarboxylate; 4-Phospho-L-aspartate; L-2-Amino-6-oxoheptanedioate; 2,3,4,5-Tetrahydrodipicolinate; (Z)-But-1-ene-1,2,4-tricarboxylate; L-2-Aminoadipate 6-semialdehyde; N6-Acetyl-LL-2,6-diaminoheptanedioate; N-Succinyl-LL-2,6-diaminoheptanedioate; N-Succinyl-2-L-amino-6-oxoheptanedioate; UDP-N-acetylmuramoyl-L-alanyl-gamma-D-glutamyl-meso-2,6-diaminopimelate; UDP-N-acetylmuramoyl-L-alanyl-D-glutamyl-6-carboxy-L-lysyl-D-alanyl-D-alanine; alpha-Aminoadipoyl-S-acyl enzyme; N-Acetyl-L-2-amino-6-oxopimelate; L-2-Aminoadipate adenylate; Homoisocitrate; L-Pyrrolysine; LysW-gamma-L-alpha-aminoadipate; LysW-gamma-L-alpha-aminoadipyl 6-phosphate; LysW-gamma-L-alpha-aminoadipate 6-semialdehyde; LysW-gamma-L-lysine; (2S,4S)-4-Hydroxy-2,3,4,5-tetrahydrodipicolinate; (2R,3R)-3-Methylornithine; (2R,3R)-3-Methylornithinyl-N6-lysine; (2R,3R)-3-Methylglutamyl-5-semialdehyde-N6-lysine

Modules complete in this genome
Lysine biosynthesis, succinyl-DAP pathway, aspartate => lysine (M00016)

Related pathways
Glycolysis / Gluconeogenesis; Citrate cycle (TCA cycle); Alanine, aspartate and glutamate metabolism; Glycine, serine and threonine metabolism; Lysine degradation; Peptidoglycan biosynthesis; Pyruvate metabolism
